Cellular respiration > tricarboxylic acid cycle > mitochondrial NAD-dependent malate dehydrogenase
Beta vulgaris, MapMan bin assignment (PLAZA 5.0)

Identifier: 2.3.8
Parent bin: Cellular respiration > tricarboxylic acid cycle

Genes assigned to this bin (1):
- EL10Ac4g08318
